Pathway: Glycerophospholipid metabolism - Gluconobacter thailandicus
KEGG pathway gti00564
Organism: Gluconobacter thailandicus (Prokaryotes > Bacteria > Alphaproteobacteria > Gluconobacter)
Derived from the reference map by orthology, which does not show that the pathway is active here.
Class: Metabolism > Lipid metabolism

Reactions
Phosphatidylcholine => Choline phosphate + 1,2-Diacyl-sn-glycerol. Phosphatidylcholine + H2O <=> 1,2-Diacyl-sn-glycerol + Choline phosphate (R01312, EC 3.1.4.3). Catalysed by phospholipase C: FXF46_13260.
sn-Glycerol 3-phosphate <=> Glycerone phosphate. sn-Glycerol 3-phosphate + NAD+ <=> Glycerone phosphate + NADH + H+ (R00842, EC 1.1.1.94). Catalysed by glycerol-3-phosphate dehydrogenase (NAD(P)+): FXF46_09930.
1-Acyl-sn-glycerol 3-phosphate => Phosphatidate. Phosphatidate + CoA <=> 1-Acyl-sn-glycerol 3-phosphate + Acyl-CoA (R02241, EC 2.3.1.51). Catalysed by 1-acyl-sn-glycerol-3-phosphate acyltransferase: FXF46_01000.
sn-Glycerol 3-phosphate <=> Glycerone phosphate. sn-Glycerol 3-phosphate + NADP+ <=> Glycerone phosphate + NADPH + H+ (R00844, EC 1.1.1.94). Catalysed by glycerol-3-phosphate dehydrogenase (NAD(P)+): FXF46_09930.
sn-Glycerol 3-phosphate <=> Glycerone phosphate. sn-Glycerol 3-phosphate + FAD <=> Glycerone phosphate + FADH2 (R00848, EC 1.1.5.3). Catalysed by glycerol-3-phosphate dehydrogenase: FXF46_10930, FXF46_10990.
sn-Glycerol 3-phosphate => 1-Acyl-sn-glycerol 3-phosphate. Acyl phosphate + sn-Glycerol 3-phosphate <=> 1-Acyl-sn-glycerol 3-phosphate + Orthophosphate (R12241, EC 2.3.1.275). Catalysed by acyl phosphate:glycerol-3-phosphate acyltransferase: plsY (FXF46_06700).
Phosphatidylethanolamine => Ethanolamine phosphate + 1,2-Diacyl-sn-glycerol. Phosphatidylethanolamine + H2O <=> 1,2-Diacyl-sn-glycerol + Ethanolamine phosphate (R02052, EC 3.1.4.3). Catalysed by phospholipase C: FXF46_13260.
Phosphatidylglycerol => 1,2-Diacyl-sn-glycerol + 1,2-Diacyl-sn-glycerol. Phosphatidylglycerol + H2O <=> 1,2-Diacyl-sn-glycerol + sn-Glycerol 3-phosphate (R02027, EC 3.1.4.3). Catalysed by phospholipase C: FXF46_13260.

Modules complete in this genome
Phosphatidylcholine (PC) biosynthesis, PE => PC (M00091)
Phosphatidylethanolamine (PE) biosynthesis, PA => PS => PE (M00093)
